Organism: Setaria italica
Source: MapMan bin assignment (PLAZA 5.0)

Genes assigned to this bin (1):
- Seita.2G239700

MapMan bin: Nucleotide metabolism > purines > ribonucleotide (RN) anabolism > N-succinyl 5-aminoimidazole-4-carboxamide RN synthase
Identifier: 6.1.1.7
Parent bin: Nucleotide metabolism > purines > ribonucleotide (RN) anabolism
